One subsystem of Path2Models BMID000000140894, a genome-scale metabolic model of Ignisphaera aggregans (strain DSM 17230 / JCM 13409 / AQ1.S1): 2 reactions and 1 gene.
The model assigns no subsystems; reactions are grouped by the KEGG pathway of their KEGG reaction, so a group may be only a fragment of its pathway. Arrows are two-way because the pipeline did not curate directions.

- CoA + acetoacetyl-CoA(4-) ⇌ 2 acetyl-CoA(4-) in the intracellular. Acetyl-CoA:acetyl-CoA C-acetyltransferase (EC 2.3.1.16, 2.3.1.9), encoded by Igag_0448.
- H2O + crotonoyl-CoA(4-) ⇌ (S)-3-hydroxybutanoyl-CoA(4-) in the intracellular. (S)-3-Hydroxybutanoyl-CoA hydro-lyase (EC 4.2.1.-, 4.2.1.116, 4.2.1.17, 4.2.1.55), no gene assigned.

Subsystem: Tryptophan metabolism